EMBL GEMs Anaerocolumna aminovalerica DSM 1283: Pentose phosphate pathway
Organism: Anaerocolumna aminovalerica DSM 1283
10 reactions and 15 genes.
The model file names no subsystems; reactions are grouped by the subsystem or pathway that their identifiers have in BiGG, VMH, KEGG or MetaCyc, so a group may be only a fragment of its pathway.

1. 6-phosphogluconate dehydratase, EC 4.2.1.12
   6-Phospho-D-gluconate -> 2-Dehydro-3-deoxy-D-gluconate 6-phosphate + H2O  (cytosol)
   Genes: WP_091685626.1

2. 2-dehydro-3-deoxy-phosphogluconate aldolase, EC 4.1.2.55
   2-Dehydro-3-deoxy-D-gluconate 6-phosphate -> Glyceraldehyde 3-phosphate + Pyruvate  (cytosol)
   Genes: WP_091685330.1

3. Transaldolase, EC 2.2.1.2
   Glyceraldehyde 3-phosphate + Sedoheptulose 7-phosphate <-> D-Erythrose 4-phosphate + D-Fructose 6-phosphate  (cytosol)
   Genes: WP_091687030.1 or WP_091689326.1

4. Sedoheptulose 1,7-bisphosphate D-glyceraldehyde-3-phosphate-lyase, EC 4.1.2.13
   Sedoheptulose 1,7-bisphosphate <-> Dihydroxyacetone phosphate + D-Erythrose 4-phosphate  (cytosol)
   Genes: WP_091687218.1

5. Transketolase, EC 2.2.1.1
   D-Erythrose 4-phosphate + D-Xylulose 5-phosphate <-> D-Fructose 6-phosphate + Glyceraldehyde 3-phosphate  (cytosol)
   Genes: WP_091687029.1 or (WP_091687193.1 and WP_091687194.1) or (WP_091689318.1 and WP_091689320.1)

6. Transketolase, EC 2.2.1.1
   Alpha-D-Ribose 5-phosphate + D-Xylulose 5-phosphate <-> Glyceraldehyde 3-phosphate + Sedoheptulose 7-phosphate  (cytosol)
   Genes: WP_091687029.1 or (WP_091687193.1 and WP_091687194.1) or (WP_091689318.1 and WP_091689320.1)

7. Phosphofructokinase (s7p), EC 2.7.1.11
   ATP + Sedoheptulose 7-phosphate -> ADP + H+ + Sedoheptulose 1,7-bisphosphate  (cytosol)
   Genes: WP_091684957.1 or WP_091688170.1

8. Glucose 6 phosphate isomerase, EC 5.3.1.9
   D-Glucose 6-phosphate <-> Beta D glucose 6 phosphate  (cytosol)
   Genes: WP_091685422.1

9. Ribose-5-phosphate isomerase, EC 5.3.1.6
   Alpha-D-Ribose 5-phosphate <-> D-Ribulose 5-phosphate  (cytosol)
   Genes: WP_091688013.1

10. Ribulose 5-phosphate 3-epimerase, EC 5.1.3.1
   D-Ribulose 5-phosphate <-> D-Xylulose 5-phosphate  (cytosol)
   Genes: WP_091686263.1